Pentose phosphate pathway in Caballeronia hypogeia

Class: Carbohydrate degradation. Proteins placed by automatic annotation (unreviewed entries).

Sub-pathway: D-ribose 5-phosphate from D-ribulose 5-phosphate (non-oxidative stage)
Step 1 of 1: ribose-5-phosphate isomerase (EC 5.3.1.6). Genes: rpiA (AWB79_04654, A0A158C384)
  aldehydo-D-ribose 5-phosphate = D-ribulose 5-phosphate [RHEA:14657]

Sub-pathway: D-glyceraldehyde 3-phosphate and beta-D-fructose 6-phosphate from D-ribose 5-phosphate and D-xylulose 5-phosphate (non-oxidative stage)
Step 2 of 3: transaldolase (EC 2.2.1.2). Genes: tal (AWB79_01450, A0A157ZVT2)
  D-sedoheptulose 7-phosphate + D-glyceraldehyde 3-phosphate = D-erythrose 4-phosphate + beta-D-fructose 6-phosphate [RHEA:17053]

Sub-pathway: D-ribulose 5-phosphate from D-glucose 6-phosphate (oxidative stage)
Step 1 of 3: glucose-6-phosphate dehydrogenase (NADP(+)) (EC 1.1.1.49); glucose-6-phosphate dehydrogenase [NAD(P)(+)] (EC 1.1.1.363). Genes: zwf (AWB79_01536, A0A157ZX70), zwf (AWB79_02374, A0A158AHQ7), zwf (AWB79_03631, A0A158BFV5)
  D-glucose 6-phosphate + NADP(+) = 6-phospho-D-glucono-1,5-lactone + NADPH + H(+) [RHEA:15841]
Step 2 of 3: 6-phosphogluconolactonase (EC 3.1.1.31). Genes: pgl (AWB79_01535, A0A157ZX55)
  6-phospho-D-glucono-1,5-lactone + H2O = 6-phospho-D-gluconate + H(+) [RHEA:12556]
Step 3 of 3: phosphogluconate dehydrogenase (NADP(+)-dependent, decarboxylating) (EC 1.1.1.44). Genes: AWB79_06644 (A0A158D8D1)
  6-phospho-D-gluconate + NADP(+) = D-ribulose 5-phosphate + CO2 + NADPH [RHEA:10116]

Not placed at a step:
Other members. Genes: AWB79_03466 (A0A158BCE8)
